Organism: Phaseolus vulgaris
Source: PlantRegMap
Method: promoter scan with the factor's binding motif, no further support

Genes with the motif in their promoter (546):
Phvul.001G009200, Phvul.001G009900, Phvul.001G010600, Phvul.001G015500, Phvul.001G015900, Phvul.001G032300, Phvul.001G033600, Phvul.001G038300, Phvul.001G052000, Phvul.001G052400, Phvul.001G060700, Phvul.001G061600, Phvul.001G064000, Phvul.001G071100, Phvul.001G072200, Phvul.001G075400, Phvul.001G075800, Phvul.001G076200, Phvul.001G079900, Phvul.001G085000, Phvul.001G085100, Phvul.001G089300, Phvul.001G090000, Phvul.001G090100, Phvul.001G095100,
Phvul.001G099100, Phvul.001G100900, Phvul.001G104800, Phvul.001G113700, Phvul.001G123500, Phvul.001G125200, Phvul.001G135200, Phvul.001G137900, Phvul.001G145200, Phvul.001G157600, Phvul.001G159500, Phvul.001G160900, Phvul.001G166900, Phvul.001G172400, Phvul.001G173300, Phvul.001G194800, Phvul.001G196300, Phvul.001G198700, Phvul.001G213900, Phvul.001G222900, Phvul.001G225900, Phvul.001G234100, Phvul.001G241600, Phvul.001G243600, Phvul.001G245100,
Phvul.001G252100, Phvul.001G256700, Phvul.001G262300, Phvul.001G269200, Phvul.002G000700, Phvul.002G006500, Phvul.002G010200, Phvul.002G015200, Phvul.002G023600, Phvul.002G023700, Phvul.002G027700, Phvul.002G041200, Phvul.002G042700, Phvul.002G043300, Phvul.002G054800, Phvul.002G066000, Phvul.002G085600, Phvul.002G088200, Phvul.002G094900, Phvul.002G097200, Phvul.002G099000, Phvul.002G115400, Phvul.002G117200, Phvul.002G124000, Phvul.002G128600,
Phvul.002G135400, Phvul.002G139700, Phvul.002G149000, Phvul.002G154100, Phvul.002G155400, Phvul.002G158100, Phvul.002G160400, Phvul.002G169800, Phvul.002G186500, Phvul.002G195200, Phvul.002G195400, Phvul.002G204400, Phvul.002G208900, Phvul.002G211600, Phvul.002G212200, Phvul.002G214200, Phvul.002G222900, Phvul.002G228200, Phvul.002G231000, Phvul.002G232500, Phvul.002G234800, Phvul.002G238200, Phvul.002G252600, Phvul.002G255000, Phvul.002G260200,
Phvul.002G282500, Phvul.002G289700, Phvul.002G296800, Phvul.002G298400, Phvul.002G300800, Phvul.002G304600, Phvul.002G318700, Phvul.002G320700, Phvul.002G323900, Phvul.002G326200, Phvul.002G332000, Phvul.003G001400, Phvul.003G004900, Phvul.003G007200, Phvul.003G012500, Phvul.003G017000, Phvul.003G017200, Phvul.003G020000, Phvul.003G020100, Phvul.003G021600, Phvul.003G029500, Phvul.003G035200, Phvul.003G037900, Phvul.003G043800, Phvul.003G044800,
Phvul.003G048700, Phvul.003G060600, Phvul.003G073000, Phvul.003G074500, Phvul.003G110800, Phvul.003G123000, Phvul.003G127600, Phvul.003G134000, Phvul.003G134800, Phvul.003G135300, Phvul.003G137500, Phvul.003G157800, Phvul.003G160900, Phvul.003G194100, Phvul.003G196800, Phvul.003G203700, Phvul.003G204400, Phvul.003G206400, Phvul.003G207100, Phvul.003G212600, Phvul.003G212700, Phvul.003G220100, Phvul.003G224900, Phvul.003G242200, Phvul.003G242700,
Phvul.003G243000, Phvul.003G246300, Phvul.003G246800, Phvul.003G250700, Phvul.003G257200, Phvul.003G257700, Phvul.003G259100, Phvul.003G261100, Phvul.003G263000, Phvul.003G264000, Phvul.003G266600, Phvul.003G278900, Phvul.003G280400, Phvul.003G282200, Phvul.003G282800, Phvul.003G284300, Phvul.003G289700, Phvul.003G295800, Phvul.004G001300, Phvul.004G012600, Phvul.004G014500, Phvul.004G014600, Phvul.004G014700, Phvul.004G026600, Phvul.004G039200,
Phvul.004G049200, Phvul.004G054400, Phvul.004G060200, Phvul.004G067700, Phvul.004G085700, Phvul.004G086900, Phvul.004G087800, Phvul.004G094100, Phvul.004G100500, Phvul.004G105200, Phvul.004G108300, Phvul.004G118300, Phvul.004G120700, Phvul.004G120900, Phvul.004G125200, Phvul.004G130900, Phvul.004G137400, Phvul.004G142200, Phvul.004G147200, Phvul.004G158100, Phvul.004G162800, Phvul.004G162900, Phvul.004G172600, Phvul.005G002000, Phvul.005G013900,
Phvul.005G025800, Phvul.005G034300, Phvul.005G036000, Phvul.005G042800, Phvul.005G045300, Phvul.005G048000, Phvul.005G050600, Phvul.005G052900, Phvul.005G064100, Phvul.005G080300, Phvul.005G082700, Phvul.005G083300, Phvul.005G084600, Phvul.005G086000, Phvul.005G090000, Phvul.005G092100, Phvul.005G098700, Phvul.005G103200, Phvul.005G104900, Phvul.005G108400, Phvul.005G111700, Phvul.005G115900, Phvul.005G116500, Phvul.005G119500, Phvul.005G125800,
Phvul.005G129900, Phvul.005G145200, Phvul.005G147200, Phvul.005G151000, Phvul.005G155900, Phvul.005G156400, Phvul.005G156600, Phvul.005G158400, Phvul.005G158900, Phvul.005G161500, Phvul.005G167100, Phvul.005G167900, Phvul.005G173000, Phvul.005G173400, Phvul.005G177500, Phvul.005G183700, Phvul.005G184100, Phvul.005G185000, Phvul.005G186100, Phvul.006G003500, Phvul.006G006400, Phvul.006G007100, Phvul.006G009600, Phvul.006G012500, Phvul.006G014300,
Phvul.006G024900, Phvul.006G025000, Phvul.006G028700, Phvul.006G043400, Phvul.006G045300, Phvul.006G053200, Phvul.006G058700, Phvul.006G074600, Phvul.006G092400, Phvul.006G094600, Phvul.006G102200, Phvul.006G105700, Phvul.006G110800, Phvul.006G119000, Phvul.006G126200, Phvul.006G130900, Phvul.006G147000, Phvul.006G152100, Phvul.006G157500, Phvul.006G158900, Phvul.006G164700, Phvul.006G168500, Phvul.006G169700, Phvul.006G172000, Phvul.006G172400,
Phvul.006G182200, Phvul.006G184800, Phvul.006G186200, Phvul.006G192100, Phvul.006G194600, Phvul.006G198900, Phvul.006G203200, Phvul.006G204200, Phvul.006G208200, Phvul.006G213400, Phvul.007G001800, Phvul.007G002200, Phvul.007G003100, Phvul.007G021200, Phvul.007G030800, Phvul.007G031000, Phvul.007G031200, Phvul.007G033300, Phvul.007G037800, Phvul.007G038800, Phvul.007G044500, Phvul.007G066500, Phvul.007G072900, Phvul.007G075000, Phvul.007G085900,
Phvul.007G089000, Phvul.007G097000, Phvul.007G099400, Phvul.007G115700, Phvul.007G117300, Phvul.007G118300, Phvul.007G121800, Phvul.007G127000, Phvul.007G135700, Phvul.007G136600, Phvul.007G139500, Phvul.007G141800, Phvul.007G143700, Phvul.007G145200, Phvul.007G151800, Phvul.007G159300, Phvul.007G161100, Phvul.007G162400, Phvul.007G166700, Phvul.007G167500, Phvul.007G181300, Phvul.007G191400, Phvul.007G197700, Phvul.007G211100, Phvul.007G213200,
Phvul.007G215600, Phvul.007G216900, Phvul.007G217100, Phvul.007G232800, Phvul.007G235800, Phvul.007G245100, Phvul.007G245900, Phvul.007G255400, Phvul.007G256000, Phvul.007G281000, Phvul.008G004000, Phvul.008G007500, Phvul.008G008100, Phvul.008G008700, Phvul.008G012400, Phvul.008G013700, Phvul.008G024600, Phvul.008G025300, Phvul.008G028400, Phvul.008G030000, Phvul.008G030100, Phvul.008G032300, Phvul.008G036400, Phvul.008G037700, Phvul.008G038900,
Phvul.008G039000, Phvul.008G052800, Phvul.008G057300, Phvul.008G075000, Phvul.008G075400, Phvul.008G082200, Phvul.008G089700, Phvul.008G092400, Phvul.008G093700, Phvul.008G096700, Phvul.008G099300, Phvul.008G104200, Phvul.008G107800, Phvul.008G111000, Phvul.008G113100, Phvul.008G116800, Phvul.008G118300, Phvul.008G123700, Phvul.008G146500, Phvul.008G147900, Phvul.008G148400, Phvul.008G150800, Phvul.008G151000, Phvul.008G151100, Phvul.008G151300,
Phvul.008G151400, Phvul.008G167600, Phvul.008G169100, Phvul.008G176200, Phvul.008G177000, Phvul.008G178000, Phvul.008G180800, Phvul.008G191400, Phvul.008G199500, Phvul.008G216800, Phvul.008G218700, Phvul.008G222500, Phvul.008G222600, Phvul.008G230800, Phvul.008G231900, Phvul.008G237700, Phvul.008G247000, Phvul.008G251300, Phvul.008G255600, Phvul.008G257700, Phvul.008G258200, Phvul.008G267500, Phvul.008G268700, Phvul.008G287300, Phvul.008G291500,
Phvul.008G291600, Phvul.008G291800, Phvul.009G002400, Phvul.009G007100, Phvul.009G016100, Phvul.009G017000, Phvul.009G017800, Phvul.009G018100, Phvul.009G026600, Phvul.009G030400, Phvul.009G035900, Phvul.009G036000, Phvul.009G042700, Phvul.009G045000, Phvul.009G053800, Phvul.009G058900, Phvul.009G062100, Phvul.009G070700, Phvul.009G075500, Phvul.009G075800, Phvul.009G080300, Phvul.009G080800, Phvul.009G082400, Phvul.009G083900, Phvul.009G084900,
Phvul.009G089100, Phvul.009G101600, Phvul.009G104100, Phvul.009G105000, Phvul.009G115100, Phvul.009G116600, Phvul.009G140200, Phvul.009G148700, Phvul.009G149000, Phvul.009G153800, Phvul.009G154600, Phvul.009G159000, Phvul.009G159700, Phvul.009G177600, Phvul.009G186600, Phvul.009G196700, Phvul.009G202400, Phvul.009G209700, Phvul.009G212800, Phvul.009G212900, Phvul.009G213300, Phvul.009G215100, Phvul.009G219600, Phvul.009G220400, Phvul.009G236800,
Phvul.009G244900, Phvul.009G249500, Phvul.009G257500, Phvul.009G257900, Phvul.010G001300, Phvul.010G004600, Phvul.010G008800, Phvul.010G011500, Phvul.010G016700, Phvul.010G030100, Phvul.010G040700, Phvul.010G049000, Phvul.010G053900, Phvul.010G055500, Phvul.010G055900, Phvul.010G057400, Phvul.010G059700, Phvul.010G059800, Phvul.010G060300, Phvul.010G060400, Phvul.010G061800, Phvul.010G064600, Phvul.010G065400, Phvul.010G072100, Phvul.010G076600,
Phvul.010G077300, Phvul.010G078100, Phvul.010G084000, Phvul.010G093500, Phvul.010G101700, Phvul.010G105400, Phvul.010G109400, Phvul.010G113500, Phvul.010G118900, Phvul.010G124600, Phvul.010G133400, Phvul.010G143900, Phvul.010G147300, Phvul.011G000100, Phvul.011G002000, Phvul.011G002800, Phvul.011G008400, Phvul.011G009800, Phvul.011G010500, Phvul.011G023300, Phvul.011G029400, Phvul.011G046800, Phvul.011G051900, Phvul.011G059300, Phvul.011G075100,
Phvul.011G075700, Phvul.011G076200, Phvul.011G077400, Phvul.011G087400, Phvul.011G090100, Phvul.011G093600, Phvul.011G115200, Phvul.011G117100, Phvul.011G120700, Phvul.011G121200, Phvul.011G121400, Phvul.011G121500, Phvul.011G122600, Phvul.011G127200, Phvul.011G140600, Phvul.011G143400, Phvul.011G150200, Phvul.011G152100, Phvul.011G152600, Phvul.011G154400, Phvul.011G167800, Phvul.011G168400, Phvul.011G168900, Phvul.011G169900, Phvul.011G170400,
Phvul.011G170500, Phvul.011G170800, Phvul.011G171000, Phvul.011G171300, Phvul.011G171400, Phvul.011G171800, Phvul.011G174500, Phvul.011G175100, Phvul.011G176100, Phvul.011G178800, Phvul.011G182000, Phvul.011G191400, Phvul.011G191500, Phvul.011G201300, Phvul.011G207300, Phvul.011G211100, Phvul.011G216600, Phvul.011G216700, Phvul.L001400, Phvul.L002500, Phvul.L002800

Regulon: Phvul.011G125200 targets
